# Terpenoid backbone biosynthesis - Azospirillum sp. TSH100
KEGG pathway azs00900
Organism: Azospirillum sp. TSH100 (Prokaryotes > Bacteria > Alphaproteobacteria > Azospirillum)
Derived from the reference map by orthology, which does not show that the pathway is active here.
Class: Metabolism > Metabolism of terpenoids and polyketides

## C5 isoprenoid biosynthesis, non-mevalonate pathway (module M00096, partly present)
1) D-Glyceraldehyde 3-phosphate + Pyruvate <=> 1-Deoxy-D-xylulose 5-phosphate. Pyruvate + D-Glyceraldehyde 3-phosphate <=> 1-Deoxy-D-xylulose 5-phosphate + CO2 (R05636, EC 2.2.1.7). Catalysed by 1-deoxy-D-xylulose-5-phosphate synthase: E6C72_18770.
2) 1-Deoxy-D-xylulose 5-phosphate => 2-C-Methyl-D-erythritol 4-phosphate. 2-C-Methyl-D-erythritol 4-phosphate + NADP+ <=> 1-Deoxy-D-xylulose 5-phosphate + NADPH + H+ (R05688, EC 1.1.1.267). Catalysed by 1-deoxy-D-xylulose-5-phosphate reductoisomerase: E6C72_11285.
3) 2-C-Methyl-D-erythritol 4-phosphate => 4-(Cytidine 5'-diphospho)-2-C-methyl-D-erythritol. 2-C-Methyl-D-erythritol 4-phosphate + CTP <=> 4-(Cytidine 5'-diphospho)-2-C-methyl-D-erythritol + Diphosphate (R05633, EC 2.7.7.60). Catalysed by 2-C-methyl-D-erythritol 4-phosphate cytidylyltransferase / 2-C-methyl-D-erythritol 2,4-cyclodiphosphate synthase: E6C72_10730.
4) 4-(Cytidine 5'-diphospho)-2-C-methyl-D-erythritol => 2-Phospho-4-(cytidine 5'-diphospho)-2-C-methyl-D-erythritol. 4-(Cytidine 5'-diphospho)-2-C-methyl-D-erythritol + ATP <=> 2-Phospho-4-(cytidine 5'-diphospho)-2-C-methyl-D-erythritol + ADP (R05634, EC 2.7.1.148). Catalysed by 4-diphosphocytidyl-2-C-methyl-D-erythritol kinase: E6C72_29460.
5) 2-Phospho-4-(cytidine 5'-diphospho)-2-C-methyl-D-erythritol => 2-C-Methyl-D-erythritol 2,4-cyclodiphosphate. 2-Phospho-4-(cytidine 5'-diphospho)-2-C-methyl-D-erythritol <=> 2-C-Methyl-D-erythritol 2,4-cyclodiphosphate + CMP (R05637, EC 4.6.1.12). Catalysed by 2-C-methyl-D-erythritol 4-phosphate cytidylyltransferase / 2-C-methyl-D-erythritol 2,4-cyclodiphosphate synthase: E6C72_10730.
6) 2-C-Methyl-D-erythritol 2,4-cyclodiphosphate => 1-Hydroxy-2-methyl-2-butenyl 4-diphosphate. 2-C-Methyl-D-erythritol 2,4-cyclodiphosphate + 2 Reduced ferredoxin <=> 1-Hydroxy-2-methyl-2-butenyl 4-diphosphate + H2O + 2 Oxidized ferredoxin (R08689, EC 1.17.7.1). Catalysed by (E)-4-hydroxy-3-methylbut-2-enyl-diphosphate synthase: ispG (E6C72_03900). Alternatively: 1-Hydroxy-2-methyl-2-butenyl 4-diphosphate + H2O + Oxidized flavodoxin <=> 2-C-Methyl-D-erythritol 2,4-cyclodiphosphate + Reduced flavodoxin (R10859, EC 1.17.7.3). Catalysed by (E)-4-hydroxy-3-methylbut-2-enyl-diphosphate synthase: ispG.
7) 1-Hydroxy-2-methyl-2-butenyl 4-diphosphate => Isopentenyl diphosphate. 1-Hydroxy-2-methyl-2-butenyl 4-diphosphate + 2 Reduced ferredoxin + 2 H+ <=> Isopentenyl diphosphate + 2 Oxidized ferredoxin + H2O (R05884, EC 1.17.7.4). Catalysed by 4-hydroxy-3-methylbut-2-en-1-yl diphosphate reductase: ispH (E6C72_11135).
8) Isopentenyl diphosphate <=> Dimethylallyl diphosphate. Reaction R01123. No gene is listed for this step.

## C10-C20 isoprenoid biosynthesis, bacteria (module M00364, partly present)
1) Dimethylallyl diphosphate + Isopentenyl diphosphate => Geranyl diphosphate. Dimethylallyl diphosphate + Isopentenyl diphosphate <=> Diphosphate + Geranyl diphosphate (R01658, EC 2.5.1.1). Catalysed by farnesyl diphosphate synthase: E6C72_18775.
2) Geranyl diphosphate + Isopentenyl diphosphate => trans,trans-Farnesyl diphosphate. Geranyl diphosphate + Isopentenyl diphosphate <=> Diphosphate + trans,trans-Farnesyl diphosphate (R02003, EC 2.5.1.10). Catalysed by farnesyl diphosphate synthase: E6C72_18775.
3) trans,trans-Farnesyl diphosphate + Isopentenyl diphosphate => Geranylgeranyl diphosphate. Reaction R02061. No gene is listed for this step.

## Further reactions
* Acetyl-CoA <=> Acetoacetyl-CoA. 2 Acetyl-CoA <=> CoA + Acetoacetyl-CoA (R00238, EC 2.3.1.9). Catalysed by acetyl-CoA C-acetyltransferase: E6C72_01520, E6C72_14300, E6C72_18430, E6C72_18655, E6C72_21395.
* trans-Anhydromevalonate 5-phosphate => Isopentenyl phosphate. trans-Anhydromevalonate 5-phosphate <=> Isopentenyl phosphate + CO2 (R12895, EC 4.1.1.126). Catalysed by flavin prenyltransferase: E6C72_11855.
* 1-Hydroxy-2-methyl-2-butenyl 4-diphosphate => Dimethylallyl diphosphate. Dimethylallyl diphosphate + 2 Oxidized ferredoxin + H2O <=> 1-Hydroxy-2-methyl-2-butenyl 4-diphosphate + 2 Reduced ferredoxin + 2 H+ (R08210, EC 1.17.7.4). Catalysed by 4-hydroxy-3-methylbut-2-en-1-yl diphosphate reductase: ispH.
* trans,trans-Farnesyl diphosphate => di-trans,poly-cis-Undecaprenyl diphosphate. trans,trans-Farnesyl diphosphate + 8 Isopentenyl diphosphate <=> di-trans,poly-cis-Undecaprenyl diphosphate + 8 Diphosphate (R06447, EC 2.5.1.31). Catalysed by undecaprenyl diphosphate synthase: E6C72_11295.
* trans,trans-Farnesyl diphosphate => all-trans-Octaprenyl diphosphate. trans,trans-Farnesyl diphosphate + 5 Isopentenyl diphosphate <=> all-trans-Octaprenyl diphosphate + 5 Diphosphate (R09248, EC 2.5.1.90). Catalysed by octaprenyl-diphosphate synthase: E6C72_16795.
